Peaxi162Scf00536g00710 targets (part 2 of 2)
Petunia axillaris, PlantRegMap

Method: promoter scan with the factor's binding motif, no further support

Genes with the motif in their promoter, continued:
Peaxi162Scf00282g00619, Peaxi162Scf00284g00228, Peaxi162Scf00284g00230, Peaxi162Scf00284g01051, Peaxi162Scf00285g00512, Peaxi162Scf00286g00233, Peaxi162Scf00286g00439, Peaxi162Scf00286g00440, Peaxi162Scf00286g00443, Peaxi162Scf00286g00532, Peaxi162Scf00286g00649, Peaxi162Scf00286g00719, Peaxi162Scf00286g00829, Peaxi162Scf00286g00911, Peaxi162Scf00287g00098, Peaxi162Scf00287g00124, Peaxi162Scf00287g01315, Peaxi162Scf00287g01620, Peaxi162Scf00287g01811, Peaxi162Scf00288g00109, Peaxi162Scf00288g00118, Peaxi162Scf00288g00911, Peaxi162Scf00288g01211, Peaxi162Scf00290g00084, Peaxi162Scf00291g00210,
Peaxi162Scf00294g01215, Peaxi162Scf00295g00017, Peaxi162Scf00295g00033, Peaxi162Scf00295g00075, Peaxi162Scf00295g00510, Peaxi162Scf00295g01017, Peaxi162Scf00297g00082, Peaxi162Scf00297g01125, Peaxi162Scf00298g00021, Peaxi162Scf00298g00054, Peaxi162Scf00299g00531, Peaxi162Scf00299g00543, Peaxi162Scf00299g00546, Peaxi162Scf00299g00835, Peaxi162Scf00299g01130, Peaxi162Scf00299g10019, Peaxi162Scf00300g00517, Peaxi162Scf00301g01111, Peaxi162Scf00301t00131, Peaxi162Scf00302g00113, Peaxi162Scf00302g00311, Peaxi162Scf00304g00053, Peaxi162Scf00304g00826, Peaxi162Scf00304g01028, Peaxi162Scf00304g01221,
Peaxi162Scf00305g00089, Peaxi162Scf00305g00121, Peaxi162Scf00305g00810, Peaxi162Scf00306g00091, Peaxi162Scf00306g00111, Peaxi162Scf00307g00095, Peaxi162Scf00309g00112, Peaxi162Scf00309g00324, Peaxi162Scf00309g00623, Peaxi162Scf00310g00419, Peaxi162Scf00310g00513, Peaxi162Scf00310g00521, Peaxi162Scf00310g00525, Peaxi162Scf00310g00615, Peaxi162Scf00310g00616, Peaxi162Scf00310g00822, Peaxi162Scf00311g00022, Peaxi162Scf00311g00023, Peaxi162Scf00311g00619, Peaxi162Scf00311g01111, Peaxi162Scf00312g00519, Peaxi162Scf00312g00520, Peaxi162Scf00313g00026, Peaxi162Scf00313g00048, Peaxi162Scf00314g00019,
Peaxi162Scf00314g00229, Peaxi162Scf00314g00327, Peaxi162Scf00314g00335, Peaxi162Scf00314g00434, Peaxi162Scf00314g00437, Peaxi162Scf00314g00627, Peaxi162Scf00314g00720, Peaxi162Scf00314g00838, Peaxi162Scf00315g00026, Peaxi162Scf00315g00092, Peaxi162Scf00316g00001, Peaxi162Scf00316g01116, Peaxi162Scf00318g00211, Peaxi162Scf00319g00013, Peaxi162Scf00319g00815, Peaxi162Scf00320g00124, Peaxi162Scf00321g00094, Peaxi162Scf00322g00145, Peaxi162Scf00323g00042, Peaxi162Scf00323g00616, Peaxi162Scf00323g00931, Peaxi162Scf00323g00933, Peaxi162Scf00324g00228, Peaxi162Scf00325g00004, Peaxi162Scf00325g00093,
Peaxi162Scf00326g00079, Peaxi162Scf00326g00321, Peaxi162Scf00327g00911, Peaxi162Scf00328g00022, Peaxi162Scf00328g00826, Peaxi162Scf00328g01215, Peaxi162Scf00329g00017, Peaxi162Scf00329g00054, Peaxi162Scf00329g00316, Peaxi162Scf00329g00929, Peaxi162Scf00329g00938, Peaxi162Scf00329g00939, Peaxi162Scf00329g00940, Peaxi162Scf00330g00031, Peaxi162Scf00331g00003, Peaxi162Scf00331g00314, Peaxi162Scf00331g01129, Peaxi162Scf00332g00312, Peaxi162Scf00332g00633, Peaxi162Scf00332g00764, Peaxi162Scf00332g00780, Peaxi162Scf00332g10027, Peaxi162Scf00333g00411, Peaxi162Scf00334g00421, Peaxi162Scf00337g00028,
Peaxi162Scf00337g00617, Peaxi162Scf00338g00064, Peaxi162Scf00338g00429, Peaxi162Scf00338g00521, Peaxi162Scf00338g00812, Peaxi162Scf00339g01131, Peaxi162Scf00340g00025, Peaxi162Scf00340g00061, Peaxi162Scf00341g00714, Peaxi162Scf00342g00011, Peaxi162Scf00342g00025, Peaxi162Scf00342g00036, Peaxi162Scf00342g00712, Peaxi162Scf00342g00917, Peaxi162Scf00342t00056, Peaxi162Scf00342t00510, Peaxi162Scf00342t00515, Peaxi162Scf00342t00520, Peaxi162Scf00342t00525, Peaxi162Scf00343g00058, Peaxi162Scf00344g01711, Peaxi162Scf00344g02023, Peaxi162Scf00345g00021, Peaxi162Scf00345g00030, Peaxi162Scf00345g00065,
Peaxi162Scf00346g00005, Peaxi162Scf00346g00043, Peaxi162Scf00346g00062, Peaxi162Scf00346g00411, Peaxi162Scf00347g00009, Peaxi162Scf00347g00020, Peaxi162Scf00347g00041, Peaxi162Scf00347g00071, Peaxi162Scf00347g00077, Peaxi162Scf00347g00622, Peaxi162Scf00347g00821, Peaxi162Scf00348g00053, Peaxi162Scf00348g00126, Peaxi162Scf00349g00057, Peaxi162Scf00350g00058, Peaxi162Scf00350g00217, Peaxi162Scf00353g00743, Peaxi162Scf00354g00084, Peaxi162Scf00354g00222, Peaxi162Scf00357g00013, Peaxi162Scf00357g00086, Peaxi162Scf00357g00528, Peaxi162Scf00357g00621, Peaxi162Scf00358g00081, Peaxi162Scf00358g00810,
Peaxi162Scf00358g00815, Peaxi162Scf00359g00113, Peaxi162Scf00359g00614, Peaxi162Scf00360g00028, Peaxi162Scf00360g00097, Peaxi162Scf00360g00101, Peaxi162Scf00360g00102, Peaxi162Scf00360g00103, Peaxi162Scf00360g00813, Peaxi162Scf00361g00079, Peaxi162Scf00362g00025, Peaxi162Scf00362g00091, Peaxi162Scf00362g00137, Peaxi162Scf00362g00335, Peaxi162Scf00362g00411, Peaxi162Scf00362g00530, Peaxi162Scf00362g00721, Peaxi162Scf00362g00725, Peaxi162Scf00362g00839, Peaxi162Scf00362g01152, Peaxi162Scf00362g01165, Peaxi162Scf00362g01167, Peaxi162Scf00362g01176, Peaxi162Scf00363g00824, Peaxi162Scf00363t00031,
Peaxi162Scf00363t00051, Peaxi162Scf00364g00125, Peaxi162Scf00364g00127, Peaxi162Scf00365g00413, Peaxi162Scf00365g00618, Peaxi162Scf00366g00029, Peaxi162Scf00366g00031, Peaxi162Scf00366g00532, Peaxi162Scf00366g00712, Peaxi162Scf00367g00073, Peaxi162Scf00367g00082, Peaxi162Scf00367g00737, Peaxi162Scf00368g00024, Peaxi162Scf00368g00039, Peaxi162Scf00369g00109, Peaxi162Scf00370g00062, Peaxi162Scf00370g00110, Peaxi162Scf00370g00117, Peaxi162Scf00371g01024, Peaxi162Scf00372g00513, Peaxi162Scf00372g01313, Peaxi162Scf00373g00094, Peaxi162Scf00373g00122, Peaxi162Scf00373g01416, Peaxi162Scf00374g00417,
Peaxi162Scf00374g00418, Peaxi162Scf00375g00618, Peaxi162Scf00376g00010, Peaxi162Scf00376g00211, Peaxi162Scf00377g00018, Peaxi162Scf00377g00074, Peaxi162Scf00377g00087, Peaxi162Scf00377g00722, Peaxi162Scf00378g00010, Peaxi162Scf00378g00118, Peaxi162Scf00378g00416, Peaxi162Scf00378g00813, Peaxi162Scf00379g00084, Peaxi162Scf00380g00314, Peaxi162Scf00380g00315, Peaxi162Scf00380g00711, Peaxi162Scf00381g00037, Peaxi162Scf00381g00038, Peaxi162Scf00381g00610, Peaxi162Scf00382g00008, Peaxi162Scf00382g00825, Peaxi162Scf00384g00421, Peaxi162Scf00385g00010, Peaxi162Scf00385g00018, Peaxi162Scf00385g00019,
Peaxi162Scf00385g00039, Peaxi162Scf00385g00085, Peaxi162Scf00386g00007, Peaxi162Scf00386g00072, Peaxi162Scf00386g00110, Peaxi162Scf00386g00217, Peaxi162Scf00386g00311, Peaxi162Scf00386g00511, Peaxi162Scf00387g00045, Peaxi162Scf00387g00313, Peaxi162Scf00387g00614, Peaxi162Scf00389g00071, Peaxi162Scf00389g00619, Peaxi162Scf00389g00942, Peaxi162Scf00390g00014, Peaxi162Scf00390g00049, Peaxi162Scf00390g00330, Peaxi162Scf00390g00538, Peaxi162Scf00390g00821, Peaxi162Scf00391g00048, Peaxi162Scf00392g00414, Peaxi162Scf00392g00416, Peaxi162Scf00392g00730, Peaxi162Scf00392g00731, Peaxi162Scf00393g00062,
Peaxi162Scf00394g00061, Peaxi162Scf00394g00716, Peaxi162Scf00394g00813, Peaxi162Scf00395g00111, Peaxi162Scf00395g00118, Peaxi162Scf00395g00411, Peaxi162Scf00397g00522, Peaxi162Scf00398g00018, Peaxi162Scf00398g00042, Peaxi162Scf00398g00615, Peaxi162Scf00398g00720, Peaxi162Scf00399g00013, Peaxi162Scf00399g00016, Peaxi162Scf00399g00519, Peaxi162Scf00399g00810, Peaxi162Scf00399g00918, Peaxi162Scf00400g00039, Peaxi162Scf00400g00087, Peaxi162Scf00400g00105, Peaxi162Scf00401g00044, Peaxi162Scf00401g00717, Peaxi162Scf00402g00013, Peaxi162Scf00402g00084, Peaxi162Scf00403g00111, Peaxi162Scf00403g00519,
Peaxi162Scf00404g00021, Peaxi162Scf00404g00079, Peaxi162Scf00406g00023, Peaxi162Scf00406g00034, Peaxi162Scf00406g00716, Peaxi162Scf00406g01118, Peaxi162Scf00407g00069, Peaxi162Scf00407g00415, Peaxi162Scf00407g00417, Peaxi162Scf00408g00083, Peaxi162Scf00408g00523, Peaxi162Scf00408g00840, Peaxi162Scf00409g00032, Peaxi162Scf00409g00220, Peaxi162Scf00412t00061, Peaxi162Scf00413g00061, Peaxi162Scf00413g00063, Peaxi162Scf00413g00316, Peaxi162Scf00413g00815, Peaxi162Scf00413g00827, Peaxi162Scf00416g00004, Peaxi162Scf00416g00214, Peaxi162Scf00417g01212, Peaxi162Scf00417g01337, Peaxi162Scf00418g00085,
Peaxi162Scf00419g00024, Peaxi162Scf00420g00553, Peaxi162Scf00420g00847, Peaxi162Scf00420g00913, Peaxi162Scf00421g00006, Peaxi162Scf00421g00008, Peaxi162Scf00421g00322, Peaxi162Scf00421g00336, Peaxi162Scf00421g00830, Peaxi162Scf00421g00832, Peaxi162Scf00422g00012, Peaxi162Scf00422g00413, Peaxi162Scf00423g00076, Peaxi162Scf00423g00726, Peaxi162Scf00423g00816, Peaxi162Scf00424g00009, Peaxi162Scf00424g00032, Peaxi162Scf00424g00069, Peaxi162Scf00424g00813, Peaxi162Scf00425g00036, Peaxi162Scf00426g00009, Peaxi162Scf00426g00031, Peaxi162Scf00427g00719, Peaxi162Scf00428g00106, Peaxi162Scf00428g00117,
Peaxi162Scf00428g00615, Peaxi162Scf00428g00715, Peaxi162Scf00428g00822, Peaxi162Scf00428t00101, Peaxi162Scf00429g00082, Peaxi162Scf00429g00714, Peaxi162Scf00429g00715, Peaxi162Scf00431g00076, Peaxi162Scf00431g00710, Peaxi162Scf00432g00081, Peaxi162Scf00433g00075, Peaxi162Scf00434g00010, Peaxi162Scf00434g00052, Peaxi162Scf00434g00063, Peaxi162Scf00434g00616, Peaxi162Scf00434g00727, Peaxi162Scf00435g01012, Peaxi162Scf00436g00044, Peaxi162Scf00436g00719, Peaxi162Scf00437g00326, Peaxi162Scf00438g00717, Peaxi162Scf00439g00072, Peaxi162Scf00439g00083, Peaxi162Scf00439g00085, Peaxi162Scf00439g00312,
Peaxi162Scf00441g00215, Peaxi162Scf00441g00216, Peaxi162Scf00441g00218, Peaxi162Scf00441g00414, Peaxi162Scf00442g00073, Peaxi162Scf00442g00082, Peaxi162Scf00442g00526, Peaxi162Scf00442g00819, Peaxi162Scf00442g00820, Peaxi162Scf00444g00118, Peaxi162Scf00444g00429, Peaxi162Scf00445g00011, Peaxi162Scf00445g00914, Peaxi162Scf00447g00052, Peaxi162Scf00447g00114, Peaxi162Scf00449g00018, Peaxi162Scf00449g00023, Peaxi162Scf00450g00035, Peaxi162Scf00450g00125, Peaxi162Scf00450g00216, Peaxi162Scf00450g00316, Peaxi162Scf00450g00514, Peaxi162Scf00450g00714, Peaxi162Scf00450g00736, Peaxi162Scf00450g00738,
Peaxi162Scf00450g00739, Peaxi162Scf00450g00842, Peaxi162Scf00450g00854, Peaxi162Scf00451g00014, Peaxi162Scf00451g00045, Peaxi162Scf00451g00046, Peaxi162Scf00451g00424, Peaxi162Scf00451g00513, Peaxi162Scf00451g00618, Peaxi162Scf00451g00619, Peaxi162Scf00451g00713, Peaxi162Scf00451g00722, Peaxi162Scf00452g00123, Peaxi162Scf00452g00332, Peaxi162Scf00452g00411, Peaxi162Scf00452g00840, Peaxi162Scf00452g00848, Peaxi162Scf00454g00414, Peaxi162Scf00455g00139, Peaxi162Scf00456g00032, Peaxi162Scf00457g00017, Peaxi162Scf00457g00052, Peaxi162Scf00457g00054, Peaxi162Scf00457g00215, Peaxi162Scf00457g00321,
Peaxi162Scf00458g00116, Peaxi162Scf00458g00320, Peaxi162Scf00458g00325, Peaxi162Scf00460g00053, Peaxi162Scf00460g00061, Peaxi162Scf00460g00089, Peaxi162Scf00460g00511, Peaxi162Scf00462g00028, Peaxi162Scf00462g00512, Peaxi162Scf00463g00019, Peaxi162Scf00463g00127, Peaxi162Scf00464g00317, Peaxi162Scf00465g00820, Peaxi162Scf00466g00045, Peaxi162Scf00467g00610, Peaxi162Scf00469g00019, Peaxi162Scf00469g00034, Peaxi162Scf00469g00073, Peaxi162Scf00469g00126, Peaxi162Scf00469g00138, Peaxi162Scf00469g00530, Peaxi162Scf00470g00026, Peaxi162Scf00471g00711, Peaxi162Scf00472g00220, Peaxi162Scf00473g00003,
Peaxi162Scf00473g00212, Peaxi162Scf00473g10011, Peaxi162Scf00474g00024, Peaxi162Scf00474g00523, Peaxi162Scf00474g00610, Peaxi162Scf00475g00024, Peaxi162Scf00475g00029, Peaxi162Scf00475g00114, Peaxi162Scf00475g00519, Peaxi162Scf00476g00039, Peaxi162Scf00476g00124, Peaxi162Scf00477g00114, Peaxi162Scf00478g00045, Peaxi162Scf00480g00018, Peaxi162Scf00480g00815, Peaxi162Scf00481g00330, Peaxi162Scf00481g00611, Peaxi162Scf00481g00619, Peaxi162Scf00483g00011, Peaxi162Scf00483g00027, Peaxi162Scf00483g00033, Peaxi162Scf00484g00001, Peaxi162Scf00484g00020, Peaxi162Scf00486g00002, Peaxi162Scf00487g00313,
Peaxi162Scf00488g00061, Peaxi162Scf00488g00924, Peaxi162Scf00490g00023, Peaxi162Scf00490g00311, Peaxi162Scf00493g00035, Peaxi162Scf00493g00316, Peaxi162Scf00495g00042, Peaxi162Scf00496g00025, Peaxi162Scf00498g00013, Peaxi162Scf00498g00056, Peaxi162Scf00498g00079, Peaxi162Scf00498g00321, Peaxi162Scf00498g00444, Peaxi162Scf00498g00448, Peaxi162Scf00500g00714, Peaxi162Scf00502g00212, Peaxi162Scf00503g00111, Peaxi162Scf00515g00029, Peaxi162Scf00515g00128, Peaxi162Scf00515g00225, Peaxi162Scf00515g00315, Peaxi162Scf00515g00518, Peaxi162Scf00516g00333, Peaxi162Scf00517g00034, Peaxi162Scf00517g00062,
Peaxi162Scf00518g00012, Peaxi162Scf00518g00073, Peaxi162Scf00519g00028, Peaxi162Scf00519g00512, Peaxi162Scf00520g00117, Peaxi162Scf00521g00006, Peaxi162Scf00521g00015, Peaxi162Scf00522t00001, Peaxi162Scf00523g00013, Peaxi162Scf00523g00015, Peaxi162Scf00523g00026, Peaxi162Scf00523g00062, Peaxi162Scf00524g00082, Peaxi162Scf00525g00025, Peaxi162Scf00526g00068, Peaxi162Scf00526g00717, Peaxi162Scf00527g00063, Peaxi162Scf00527g00311, Peaxi162Scf00527g00718, Peaxi162Scf00528g00003, Peaxi162Scf00528g00119, Peaxi162Scf00530g00821, Peaxi162Scf00531g00325, Peaxi162Scf00534g00013, Peaxi162Scf00534g00610,
Peaxi162Scf00535g00039, Peaxi162Scf00535g00046, Peaxi162Scf00535g00733, Peaxi162Scf00535g00734, Peaxi162Scf00536g00311, Peaxi162Scf00536g00915, Peaxi162Scf00538g00230, Peaxi162Scf00538g00314, Peaxi162Scf00539g00006, Peaxi162Scf00539g00066, Peaxi162Scf00540g00011, Peaxi162Scf00540g00037, Peaxi162Scf00540g00128, Peaxi162Scf00541g00329, Peaxi162Scf00542g00313, Peaxi162Scf00543g00019, Peaxi162Scf00543g00022, Peaxi162Scf00544g00618, Peaxi162Scf00544g00922, Peaxi162Scf00545g00027, Peaxi162Scf00545g00034, Peaxi162Scf00545g00612, Peaxi162Scf00546g00021, Peaxi162Scf00546g00118, Peaxi162Scf00546g00422,
Peaxi162Scf00548g00028, Peaxi162Scf00548g00063, Peaxi162Scf00548g00223, Peaxi162Scf00548g00225, Peaxi162Scf00548g00321, Peaxi162Scf00548g00423, Peaxi162Scf00548g00426, Peaxi162Scf00548g00615, Peaxi162Scf00548g00643, Peaxi162Scf00549g00022, Peaxi162Scf00549g00223, Peaxi162Scf00550g00052, Peaxi162Scf00550g00530, Peaxi162Scf00550g00547, Peaxi162Scf00550g00549, Peaxi162Scf00552g00012, Peaxi162Scf00553g00101, Peaxi162Scf00553g00521, Peaxi162Scf00553g00533, Peaxi162Scf00554g00511, Peaxi162Scf00559g00315, Peaxi162Scf00559g00416, Peaxi162Scf00560g00616, Peaxi162Scf00562g00002, Peaxi162Scf00563g00418,
Peaxi162Scf00564g00517, Peaxi162Scf00565g00015, Peaxi162Scf00565g00310, Peaxi162Scf00566g00218, Peaxi162Scf00569g00016, Peaxi162Scf00569g00021, Peaxi162Scf00570g00117, Peaxi162Scf00571g00529, Peaxi162Scf00574g00056, Peaxi162Scf00576g00051, Peaxi162Scf00576g00065, Peaxi162Scf00579g00048, Peaxi162Scf00580g00012, Peaxi162Scf00580g00110, Peaxi162Scf00580g00413, Peaxi162Scf00581g00021, Peaxi162Scf00581g00212, Peaxi162Scf00583g00012, Peaxi162Scf00583g00020, Peaxi162Scf00583g00122, Peaxi162Scf00583g00223, Peaxi162Scf00583g00227, Peaxi162Scf00583g00530, Peaxi162Scf00585g00028, Peaxi162Scf00585g00061,
Peaxi162Scf00585g00513, Peaxi162Scf00585g01018, Peaxi162Scf00586g00013, Peaxi162Scf00586g00057, Peaxi162Scf00588g00215, Peaxi162Scf00589g00417, Peaxi162Scf00589g00418, Peaxi162Scf00589g00524, Peaxi162Scf00591g00027, Peaxi162Scf00595g00111, Peaxi162Scf00595g00112, Peaxi162Scf00597g00032, Peaxi162Scf00597g00830, Peaxi162Scf00598g00061, Peaxi162Scf00599g00009, Peaxi162Scf00599g00047, Peaxi162Scf00599g00124, Peaxi162Scf00599g00613, Peaxi162Scf00603g00007, Peaxi162Scf00603g00012, Peaxi162Scf00604g00005, Peaxi162Scf00604g00018, Peaxi162Scf00605g00513, Peaxi162Scf00608g00089, Peaxi162Scf00610g00014,
Peaxi162Scf00610g00125, Peaxi162Scf00610g00313, Peaxi162Scf00612g00019, Peaxi162Scf00612g00056, Peaxi162Scf00614g00073, Peaxi162Scf00615g00523, Peaxi162Scf00616g00316, Peaxi162Scf00616g00625, Peaxi162Scf00618g00005, Peaxi162Scf00618g00066, Peaxi162Scf00618g00326, Peaxi162Scf00618g00327, Peaxi162Scf00618g00629, Peaxi162Scf00619g00047, Peaxi162Scf00620g00011, Peaxi162Scf00620g00121, Peaxi162Scf00620g00537, Peaxi162Scf00623g00041, Peaxi162Scf00623g00057, Peaxi162Scf00623g00114, Peaxi162Scf00623g00213, Peaxi162Scf00623g00214, Peaxi162Scf00623g00518, Peaxi162Scf00627g00042, Peaxi162Scf00629g00015,
Peaxi162Scf00632g00012, Peaxi162Scf00632g00029, Peaxi162Scf00632g00417, Peaxi162Scf00634g00037, Peaxi162Scf00635g00021, Peaxi162Scf00635g00057, Peaxi162Scf00635g00920, Peaxi162Scf00637g00001, Peaxi162Scf00638g00024, Peaxi162Scf00641g00008, Peaxi162Scf00641g00710, Peaxi162Scf00643g00112, Peaxi162Scf00643g00645, Peaxi162Scf00645g00018, Peaxi162Scf00647g00014, Peaxi162Scf00647g00049, Peaxi162Scf00647g00216, Peaxi162Scf00647g00219, Peaxi162Scf00647g00315, Peaxi162Scf00648g00315, Peaxi162Scf00648g10013, Peaxi162Scf00649g00008, Peaxi162Scf00650g00112, Peaxi162Scf00650g00229, Peaxi162Scf00651g00065,
Peaxi162Scf00651t00063, Peaxi162Scf00652g00422, Peaxi162Scf00654g00011, Peaxi162Scf00654g00024, Peaxi162Scf00654g00052, Peaxi162Scf00655g00032, Peaxi162Scf00655g00121, Peaxi162Scf00655g00215, Peaxi162Scf00655g00327, Peaxi162Scf00655g00329, Peaxi162Scf00657g00068, Peaxi162Scf00658g00085, Peaxi162Scf00661g00523, Peaxi162Scf00663g00320, Peaxi162Scf00664g00032, Peaxi162Scf00664g00033, Peaxi162Scf00668g00438, Peaxi162Scf00669g00008, Peaxi162Scf00670g00348, Peaxi162Scf00672g00047, Peaxi162Scf00672g00515, Peaxi162Scf00672g00611, Peaxi162Scf00673g00018, Peaxi162Scf00673g00033, Peaxi162Scf00673g00111,
Peaxi162Scf00674g00311, Peaxi162Scf00676g00022, Peaxi162Scf00677g00039, Peaxi162Scf00677g00217, Peaxi162Scf00679g00134, Peaxi162Scf00680g00623, Peaxi162Scf00680g00634, Peaxi162Scf00681g00022, Peaxi162Scf00681g00218, Peaxi162Scf00681g00438, Peaxi162Scf00683g00031, Peaxi162Scf00683g00036, Peaxi162Scf00683g00037, Peaxi162Scf00683g00048, Peaxi162Scf00684g00122, Peaxi162Scf00684g00222, Peaxi162Scf00684g00554, Peaxi162Scf00684g00582, Peaxi162Scf00684g00584, Peaxi162Scf00684g00585, Peaxi162Scf00685g00069, Peaxi162Scf00685g10014, Peaxi162Scf00686g00043, Peaxi162Scf00688g00009, Peaxi162Scf00688g00024,
Peaxi162Scf00688g00026, Peaxi162Scf00688g00357, Peaxi162Scf00688g00425, Peaxi162Scf00688g00427, Peaxi162Scf00689g00337, Peaxi162Scf00689g00342, Peaxi162Scf00689g00559, Peaxi162Scf00689t00021, Peaxi162Scf00690g00014, Peaxi162Scf00691g00003, Peaxi162Scf00691g00215, Peaxi162Scf00691g00312, Peaxi162Scf00691g00318, Peaxi162Scf00691g00417, Peaxi162Scf00692g00062, Peaxi162Scf00692g00414, Peaxi162Scf00692g00520, Peaxi162Scf00694g00021, Peaxi162Scf00699g00008, Peaxi162Scf00699g00323, Peaxi162Scf00699g00413, Peaxi162Scf00699g00520, Peaxi162Scf00700g00145, Peaxi162Scf00700g00230, Peaxi162Scf00700g00429,
Peaxi162Scf00703g00019, Peaxi162Scf00703g00117, Peaxi162Scf00703g00210, Peaxi162Scf00706g00084, Peaxi162Scf00706g00121, Peaxi162Scf00706g00124, Peaxi162Scf00710g00415, Peaxi162Scf00711g00414, Peaxi162Scf00713g00612, Peaxi162Scf00713g00619, Peaxi162Scf00714g00424, Peaxi162Scf00714g00427, Peaxi162Scf00714g00618, Peaxi162Scf00715g00009, Peaxi162Scf00716g00037, Peaxi162Scf00716g00433, Peaxi162Scf00717g00001, Peaxi162Scf00717g00016, Peaxi162Scf00719g00049, Peaxi162Scf00720g00025, Peaxi162Scf00720g00418, Peaxi162Scf00721g00044, Peaxi162Scf00725g00024, Peaxi162Scf00725g00113, Peaxi162Scf00732g00029,
Peaxi162Scf00732g00114, Peaxi162Scf00732g00136, Peaxi162Scf00732g00140, Peaxi162Scf00732g00142, Peaxi162Scf00732g00435, Peaxi162Scf00733g00035, Peaxi162Scf00735g00513, Peaxi162Scf00736g00011, Peaxi162Scf00736g00421, Peaxi162Scf00738g00002, Peaxi162Scf00738g00116, Peaxi162Scf00738g00214, Peaxi162Scf00739g00001, Peaxi162Scf00739g00014, Peaxi162Scf00739g00019, Peaxi162Scf00739g00324, Peaxi162Scf00740g00547, Peaxi162Scf00740g00554, Peaxi162Scf00740g00562, Peaxi162Scf00740t00051, Peaxi162Scf00741g00031, Peaxi162Scf00744g00013, Peaxi162Scf00744g00021, Peaxi162Scf00744g00354, Peaxi162Scf00745g00038,
Peaxi162Scf00746g00028, Peaxi162Scf00746g00057, Peaxi162Scf00747g00211, Peaxi162Scf00748g00027, Peaxi162Scf00748g00037, Peaxi162Scf00751g00044, Peaxi162Scf00751g00221, Peaxi162Scf00751g00316, Peaxi162Scf00751g00624, Peaxi162Scf00752g00054, Peaxi162Scf00752g00069, Peaxi162Scf00752g00410, Peaxi162Scf00753g00012, Peaxi162Scf00753g00211, Peaxi162Scf00753g00327, Peaxi162Scf00753g00336, Peaxi162Scf00755g00021, Peaxi162Scf00755g00025, Peaxi162Scf00757g00223, Peaxi162Scf00758g00019, Peaxi162Scf00759g00212, Peaxi162Scf00760g00022, Peaxi162Scf00760g00026, Peaxi162Scf00760g00035, Peaxi162Scf00760g00326,
Peaxi162Scf00760t00021, Peaxi162Scf00763g00027, Peaxi162Scf00763g00046, Peaxi162Scf00763g00232, Peaxi162Scf00763g00332, Peaxi162Scf00763g00412, Peaxi162Scf00763g00428, Peaxi162Scf00765g00014, Peaxi162Scf00765g00021, Peaxi162Scf00766g00210, Peaxi162Scf00766g00213, Peaxi162Scf00767g00011, Peaxi162Scf00767g00044, Peaxi162Scf00768g00112, Peaxi162Scf00769g00011, Peaxi162Scf00769g00038, Peaxi162Scf00770g00028, Peaxi162Scf00770g00037, Peaxi162Scf00771g00214, Peaxi162Scf00773g00010, Peaxi162Scf00773g00120, Peaxi162Scf00776g00033, Peaxi162Scf00776g00227, Peaxi162Scf00777g00522, Peaxi162Scf00779g00211,
Peaxi162Scf00779g00412, Peaxi162Scf00780g00014, Peaxi162Scf00780g00021, Peaxi162Scf00783g00216, Peaxi162Scf00784g00044, Peaxi162Scf00785g00113, Peaxi162Scf00786g00013, Peaxi162Scf00786g00321, Peaxi162Scf00786g00322, Peaxi162Scf00788g00033, Peaxi162Scf00788g10013, Peaxi162Scf00789g00528, Peaxi162Scf00789g00529, Peaxi162Scf00789g00530, Peaxi162Scf00789g00534, Peaxi162Scf00789g00535, Peaxi162Scf00789t00052, Peaxi162Scf00790g00017, Peaxi162Scf00791g00422, Peaxi162Scf00794g00014, Peaxi162Scf00794g00015, Peaxi162Scf00794g00315, Peaxi162Scf00794g00319, Peaxi162Scf00794g00320, Peaxi162Scf00795g00018,
Peaxi162Scf00795g00039, Peaxi162Scf00795g00310, Peaxi162Scf00797g00110, Peaxi162Scf00798g00027, Peaxi162Scf00801g00712, Peaxi162Scf00802g00014, Peaxi162Scf00802g00235, Peaxi162Scf00802g00236, Peaxi162Scf00805g00053, Peaxi162Scf00806g00009, Peaxi162Scf00807g00025, Peaxi162Scf00809g00423, Peaxi162Scf00810g00008, Peaxi162Scf00813g00002, Peaxi162Scf00816g00042, Peaxi162Scf00817g00219, Peaxi162Scf00817g00220, Peaxi162Scf00818g00014, Peaxi162Scf00818g00123, Peaxi162Scf00818g00322, Peaxi162Scf00818g00531, Peaxi162Scf00822g00007, Peaxi162Scf00825g00025, Peaxi162Scf00825g00231, Peaxi162Scf00825g00235,
Peaxi162Scf00825g00425, Peaxi162Scf00828g00032, Peaxi162Scf00828g00118, Peaxi162Scf00828g00210, Peaxi162Scf00831g00037, Peaxi162Scf00832g00324, Peaxi162Scf00832g10019, Peaxi162Scf00833g00010, Peaxi162Scf00836g00039, Peaxi162Scf00839g00023, Peaxi162Scf00842g00331, Peaxi162Scf00844g00312, Peaxi162Scf00845g00031, Peaxi162Scf00845g00224, Peaxi162Scf00848g00224, Peaxi162Scf00853g00433, Peaxi162Scf00855g00013, Peaxi162Scf00857g00007, Peaxi162Scf00860g00429, Peaxi162Scf00860g00435, Peaxi162Scf00861g00323, Peaxi162Scf00863g00003, Peaxi162Scf00871g00047, Peaxi162Scf00872g00013, Peaxi162Scf00876g00032,
Peaxi162Scf00876g00046, Peaxi162Scf00876g00115, Peaxi162Scf00876g00218, Peaxi162Scf00876g00439, Peaxi162Scf00876g00446, Peaxi162Scf00877g00021, Peaxi162Scf00877g00126, Peaxi162Scf00878g00036, Peaxi162Scf00879g00020, Peaxi162Scf00881g00237, Peaxi162Scf00883g00078, Peaxi162Scf00883g01012, Peaxi162Scf00884g00023, Peaxi162Scf00888g00018, Peaxi162Scf00888g00037, Peaxi162Scf00888g00116, Peaxi162Scf00889g00110, Peaxi162Scf00889g00228, Peaxi162Scf00890g00001, Peaxi162Scf00890g00011, Peaxi162Scf00890g00113, Peaxi162Scf00892g00121, Peaxi162Scf00894g00027, Peaxi162Scf00895g00310, Peaxi162Scf00897g00016,
Peaxi162Scf00897g00114, Peaxi162Scf00897g00210, Peaxi162Scf00897g00411, Peaxi162Scf00902g00111, Peaxi162Scf00906g00213, Peaxi162Scf00907g00014, Peaxi162Scf00907g00023, Peaxi162Scf00912g00019, Peaxi162Scf00912g00125, Peaxi162Scf00912g00142, Peaxi162Scf00912g00144, Peaxi162Scf00912g10012, Peaxi162Scf00913g00035, Peaxi162Scf00915g00122, Peaxi162Scf00916g00007, Peaxi162Scf00916g00011, Peaxi162Scf00916g00115, Peaxi162Scf00916g00221, Peaxi162Scf00918g00026, Peaxi162Scf00918g00057, Peaxi162Scf00918g00414, Peaxi162Scf00918g00415, Peaxi162Scf00919g00310, Peaxi162Scf00919g00434, Peaxi162Scf00920g00026,
Peaxi162Scf00920g00062, Peaxi162Scf00921g00131, Peaxi162Scf00924g00010, Peaxi162Scf00926g00007, Peaxi162Scf00928g00029, Peaxi162Scf00928g00112, Peaxi162Scf00929g00071, Peaxi162Scf00929g00516, Peaxi162Scf00930g00029, Peaxi162Scf00931g00022, Peaxi162Scf00931g00032, Peaxi162Scf00931g00036, Peaxi162Scf00932g00022, Peaxi162Scf00933g00023, Peaxi162Scf00936t00021, Peaxi162Scf00939g00229, Peaxi162Scf00939g00234, Peaxi162Scf00940g00411, Peaxi162Scf00941g00014, Peaxi162Scf00941t00001, Peaxi162Scf00942g00021, Peaxi162Scf00942g00122, Peaxi162Scf00942g00312, Peaxi162Scf00943g00014, Peaxi162Scf00944g00151,
Peaxi162Scf00946g00041, Peaxi162Scf00947g00117, Peaxi162Scf00952g00031, Peaxi162Scf00954g00116, Peaxi162Scf00955g00321, Peaxi162Scf00957g00331, Peaxi162Scf00959g00014, Peaxi162Scf00959g00015, Peaxi162Scf00959g00322, Peaxi162Scf00959g00414, Peaxi162Scf00961g00312, Peaxi162Scf00968g00020, Peaxi162Scf00968g00212, Peaxi162Scf00970g00164, Peaxi162Scf00970g00165, Peaxi162Scf00972g00026, Peaxi162Scf00975g00132, Peaxi162Scf00977g00039, Peaxi162Scf00977g00315, Peaxi162Scf00978g00217, Peaxi162Scf00981g00002, Peaxi162Scf00981g00110, Peaxi162Scf00981g00420, Peaxi162Scf00981g00421, Peaxi162Scf00982g00013,
Peaxi162Scf00982g00216, Peaxi162Scf00983g00213, Peaxi162Scf00984g00214, Peaxi162Scf00984g00215, Peaxi162Scf00984g00218, Peaxi162Scf00984g00219, Peaxi162Scf00984g00245, Peaxi162Scf00984g00263, Peaxi162Scf00986g00115, Peaxi162Scf00986g00227, Peaxi162Scf00988g00033, Peaxi162Scf00988g00323, Peaxi162Scf00990g00016, Peaxi162Scf00993g00028, Peaxi162Scf00993g00339, Peaxi162Scf00994g00026, Peaxi162Scf00998g00006, Peaxi162Scf01006g00035, Peaxi162Scf01006g00315, Peaxi162Scf01007g00005, Peaxi162Scf01007g00024, Peaxi162Scf01007g00210, Peaxi162Scf01010g00010, Peaxi162Scf01010g00218, Peaxi162Scf01012g00011,
Peaxi162Scf01012g00015, Peaxi162Scf01012g00026, Peaxi162Scf01012g00242, Peaxi162Scf01013g00123, Peaxi162Scf01013g00124, Peaxi162Scf01013g00127, Peaxi162Scf01021g00126, Peaxi162Scf01022g00023, Peaxi162Scf01022g00325, Peaxi162Scf01022g00326, Peaxi162Scf01023g00009, Peaxi162Scf01024g00009, Peaxi162Scf01026g00001, Peaxi162Scf01026g00217, Peaxi162Scf01029g00016, Peaxi162Scf01030t00001, Peaxi162Scf01034g00011, Peaxi162Scf01034g00029, Peaxi162Scf01038g00145, Peaxi162Scf01042g00019, Peaxi162Scf01042g00111, Peaxi162Scf01052g00017, Peaxi162Scf01052g00031, Peaxi162Scf01055g00115, Peaxi162Scf01055g00116,
Peaxi162Scf01055g00117, Peaxi162Scf01056g00029, Peaxi162Scf01056g00210, Peaxi162Scf01058g00012, Peaxi162Scf01058g00153, Peaxi162Scf01058g00154, Peaxi162Scf01060g00139, Peaxi162Scf01061g00130, Peaxi162Scf01061g00134, Peaxi162Scf01064g00117, Peaxi162Scf01064g00222, Peaxi162Scf01068g00019, Peaxi162Scf01070g00125, Peaxi162Scf01073g00009, Peaxi162Scf01073g00115, Peaxi162Scf01079g00217, Peaxi162Scf01080g00006, Peaxi162Scf01086g00015, Peaxi162Scf01086g00149, Peaxi162Scf01092g00126, Peaxi162Scf01092g00129, Peaxi162Scf01093g00116, Peaxi162Scf01105g00008, Peaxi162Scf01105g00015, Peaxi162Scf01111g00113,
Peaxi162Scf01122g00017, Peaxi162Scf01122g00020, Peaxi162Scf01124g00124, Peaxi162Scf01131g00007, Peaxi162Scf01132g00141, Peaxi162Scf01139g00002, Peaxi162Scf01139g00005, Peaxi162Scf01142g00002, Peaxi162Scf01149g00213, Peaxi162Scf01149g00220, Peaxi162Scf01150g00022, Peaxi162Scf01157g00111, Peaxi162Scf01157g00213, Peaxi162Scf01159g00217, Peaxi162Scf01160g00001, Peaxi162Scf01160g00112, Peaxi162Scf01164g00123, Peaxi162Scf01168g00015, Peaxi162Scf01174g00006, Peaxi162Scf01174g00016, Peaxi162Scf01175g00017, Peaxi162Scf01175g00018, Peaxi162Scf01175g00019, Peaxi162Scf01176g00139, Peaxi162Scf01181g00019,
Peaxi162Scf01181g00022, Peaxi162Scf01183g00139, Peaxi162Scf01184g00015, Peaxi162Scf01184g00135, Peaxi162Scf01189g00009, Peaxi162Scf01195g00116, Peaxi162Scf01196g00019, Peaxi162Scf01198g00214, Peaxi162Scf01204g00126, Peaxi162Scf01205g00019, Peaxi162Scf01208g00140, Peaxi162Scf01208g00145, Peaxi162Scf01211g00140, Peaxi162Scf01216g00030, Peaxi162Scf01216g00039, Peaxi162Scf01217g00015, Peaxi162Scf01217g00112, Peaxi162Scf01218g00005, Peaxi162Scf01221g00001, Peaxi162Scf01226g00010, Peaxi162Scf01227g00007, Peaxi162Scf01227g00027, Peaxi162Scf01229g00411, Peaxi162Scf01231g00214, Peaxi162Scf01233g00007,
Peaxi162Scf01234g00005, Peaxi162Scf01238g00224, Peaxi162Scf01240g00006, Peaxi162Scf01242g00002, Peaxi162Scf01242g00029, Peaxi162Scf01242g00032, Peaxi162Scf01248g00013, Peaxi162Scf01248g00315, Peaxi162Scf01254g00024, Peaxi162Scf01254g00031, Peaxi162Scf01256g00010, Peaxi162Scf01260g00021, Peaxi162Scf01261g00126, Peaxi162Scf01263g00012, Peaxi162Scf01265g00028, Peaxi162Scf01270g00119, Peaxi162Scf01279g00015, Peaxi162Scf01279g00022, Peaxi162Scf01287g00012, Peaxi162Scf01290g00214, Peaxi162Scf01294g00031, Peaxi162Scf01294g00118, Peaxi162Scf01302g00031, Peaxi162Scf01302g00033, Peaxi162Scf01305g00031,
Peaxi162Scf01310g00032, Peaxi162Scf01312g00009, Peaxi162Scf01327g00134, Peaxi162Scf01333g00113, Peaxi162Scf01336g00018, Peaxi162Scf01343g00004, Peaxi162Scf01343g00014, Peaxi162Scf01343g00112, Peaxi162Scf01360g00001, Peaxi162Scf01363g00021, Peaxi162Scf01363g00024, Peaxi162Scf01363g00027, Peaxi162Scf01366g00023, Peaxi162Scf01372g00048, Peaxi162Scf01375g00012, Peaxi162Scf01390g00033, Peaxi162Scf01414g00010, Peaxi162Scf01415g00030, Peaxi162Scf01415g00031, Peaxi162Scf01419g00003, Peaxi162Scf01419g00004, Peaxi162Scf01441g00017, Peaxi162Scf01446g00004, Peaxi162Scf01446g00005, Peaxi162Scf01447g00015,
Peaxi162Scf01452g00006, Peaxi162Scf01475g00001, Peaxi162Scf01475g00015, Peaxi162Scf01479g00013, Peaxi162Scf01487g00004, Peaxi162Scf01514g00020, Peaxi162Scf01514g00025, Peaxi162Scf01517g00134, Peaxi162Scf01528t00002, Peaxi162Scf01530g00020, Peaxi162Scf01544g00023, Peaxi162Scf01567g00009, Peaxi162Scf01569g00002, Peaxi162Scf01574g00026, Peaxi162Scf01591g00005, Peaxi162Scf01615g00010, Peaxi162Scf01619g00008, Peaxi162Scf01622g00011, Peaxi162Scf01629g00003, Peaxi162Scf01636g00008, Peaxi162Scf01650g00008, Peaxi162Scf01713g00018, Peaxi162Scf01725g00008, Peaxi162Scf01819g00004, Peaxi162Scf01826g00013,
Peaxi162Scf01826g00015, Peaxi162Scf01838g00003, Peaxi162Scf01876g00003, Peaxi162Scf01890g00002, Peaxi162Scf01890g00025, Peaxi162Scf01955g00005, Peaxi162Scf01969g00020, Peaxi162Scf02044g00013, Peaxi162Scf02133g00022, Peaxi162Scf02151g00007, Peaxi162Scf02239g00023, Peaxi162Scf02261g00011, Peaxi162Scf02754g10013, Peaxi162Scf02754g10014, Peaxi162Scf02851g00002, Peaxi162Scf03057g00005, Peaxi162Scf03254g00010, Peaxi162Scf03301t00001, Peaxi162Scf03393g00018, Peaxi162Scf03779g00021, Peaxi162Scf03976g00010, Peaxi162Scf08173g00001, Peaxi162Scf08257g00003, Peaxi162Scf11003g00017, Peaxi162Scf22270g00001,
Peaxi162Scf28252g00005, Peaxi162Scf52871g00003, Peaxi162Scf60485g00001, Peaxi162Scf62146g00001
